A KEGG organism pathway
Organism: Streptomyces tirandamycinicus (Prokaryotes > Bacteria > Actinomycetota > Streptomyces)
Derived from the reference map by orthology, which does not show that the pathway is active here.

Genes:
  DDW44_26660: hypothetical protein [K01481; EC 3.5.3.15]
  hutH (DDW44_19080): histidine ammonia-lyase [K01745; EC 4.3.1.3]

This pathway is Cornified envelope formation - Streptomyces tirandamycinicus.
KEGG pathway stir04382
Class: Organismal Systems > Development and regeneration
